# Tp6g38330 targets

Organism: Thellungiella parvula
Source: PlantRegMap
Method: promoter scan with the factor's binding motif, no further support

Genes with the motif in their promoter (112):
Tp1g23700, Tp2g02300, Tp7g34350, Tp4g26220, Tp5g19900, Tp7g31910, Tp2g03540, Tp5g19680, Tp4g21150, Tp5g14640, Tp1g24580, Tp6g30360, Tp4g29840, Tp5g29890, Tp1g16380, Tp4g24030, Tp6g40930, Tp1g01620, Tp5g24460, Tp1g19200, Tp7g28430, Tp7g31040, Tp5g30090, Tp1g19290, Tp1g10610,
Tp3g04260, Tp6g29450, Tp1g14210, Tp3g11390, Tp2g23970, Tp6g01810, Tp2g06230, Tp2g25180, Tp2g20200, Tp7g16840, Tp4g10230, Tp6g00840, Tp6g38660, Tp6g07430, Tp6g41090, Tp4g17740, Tp7g37520, Tp1g25590, Tp6g25710, Tp1g10650, Tp3g20960, Tp7g00600, Tp6g11240, Tp5g21020, Tp6g06980,
Tp5g22620, Tp6g28650, Tp6g11960, Tp5g16580, Tp5g00250, Tp6g38810, Tp5g05250, Tp7g36430, Tp4g21870, Tp4g15200, Tp1g05050, Tp1g25200, Tp5g34300, Tp6g30560, Tp5g21330, Tp1g03120, Tp2g27930, Tp7g36680, Tp5g21150, Tp2g25400, Tp4g29460, Tp1g15870, Tp5g09400, Tp7g18380, Tp5g33740,
Tp2g10080, Tp4g16210, Tp2g05030, Tp3g30620, Tp3g31700, Tp1g04890, Tp6g02120, Tp5g11950, Tp3g18580, Tp1g19670, Tp6g05580, Tp5g19870, Tp5g02780, Tp4g14130, Tp3g05630, Tp4g23170, Tp1g27820, Tp7g14880, Tp1g36870, Tp3g02890, Tp2g04190, Tp4g00940, Tp6g32690, Tp3g07130, Tp2g06520,
Tp5g05240, Tp3g05340, Tp1g04300, Tp5g00130, Tp3g09200, Tp7g15960, Tp2g11130, Tp6g31120, Tp6g26220, Tp2g20570, Tp4g14140, Tp6g25700
